O-Antigen nucleotide sugar biosynthesis - Sulfurimonas diazotrophicus
KEGG pathway sdiz00541
Organism: Sulfurimonas diazotrophicus (Prokaryotes > Bacteria > Campylobacterota > Sulfurimonas)
The steps and any description are KEGG's general ones. This genome's genes are matched to them by orthology.
Only part of this genome's gene assignments is listed here.
Class: Metabolism > Glycan biosynthesis and metabolism

[ADP-LDmanHep biosynthesis, sedoheptulose-7P => ADP-LDmanHep (module M00064, complete in this genome)]
Step 1: Sedoheptulose 7-phosphate <=> D-glycero-beta-D-manno-Heptose 7-phosphate (R05645, EC 5.3.1.28). Catalysed by D-sedoheptulose 7-phosphate isomerase: gmhA (WCY31_02735).
Step 2: D-glycero-beta-D-manno-Heptose 7-phosphate => D-glycero-beta-D-manno-Heptose 1,7-bisphosphate. ATP + D-glycero-beta-D-manno-Heptose 7-phosphate <=> ADP + D-glycero-beta-D-manno-Heptose 1,7-bisphosphate (R05646, EC 2.7.1.167). Catalysed by D-beta-D-heptose 7-phosphate kinase / D-beta-D-heptose 1-phosphate adenosyltransferase: rfaE1 (WCY31_11090).
Step 3: D-glycero-beta-D-manno-Heptose 1,7-bisphosphate => D-glycero-beta-D-manno-Heptose 1-phosphate. D-glycero-beta-D-manno-Heptose 1,7-bisphosphate + H2O <=> D-glycero-beta-D-manno-Heptose 1-phosphate + Orthophosphate (R05647, EC 3.1.3.82). Catalysed by D-glycero-D-manno-heptose 1,7-bisphosphate phosphatase: gmhB (WCY31_02740), gmhB (WCY31_11305).
Step 4: D-glycero-beta-D-manno-Heptose 1-phosphate => ADP-D-glycero-beta-D-manno-heptose. ATP + D-glycero-beta-D-manno-Heptose 1-phosphate <=> Diphosphate + ADP-D-glycero-beta-D-manno-heptose (R05644, EC 2.7.7.70). Catalysed by D-beta-D-heptose 7-phosphate kinase / D-beta-D-heptose 1-phosphate adenosyltransferase: rfaE1.
Step 5: ADP-D-glycero-beta-D-manno-heptose <=> ADP-L-glycero-beta-D-manno-heptose (R05176, EC 5.1.3.20). Catalysed by ADP-L-glycero-D-manno-heptose 6-epimerase: rfaD (WCY31_11095).

[dTDP-L-Rha biosynthesis, Glc-1P => dTDP-L-Rha (module M00793, complete in this genome)]
Step 1: D-Glucose 1-phosphate => dTDP-glucose. dTTP + D-Glucose 1-phosphate <=> Diphosphate + dTDP-glucose (R02328, EC 2.7.7.24). Catalysed by glucose-1-phosphate thymidylyltransferase: rfbA (WCY31_11395).
Step 2: dTDP-glucose => dTDP-4-oxo-6-deoxy-D-glucose. dTDP-glucose <=> dTDP-4-oxo-6-deoxy-D-glucose + H2O (R06513, EC 4.2.1.46). Catalysed by dTDP-glucose 4,6-dehydratase: rfbB (WCY31_11380).
Step 3: dTDP-4-oxo-6-deoxy-D-glucose <=> dTDP-4-dehydro-beta-L-rhamnose (R06514, EC 5.1.3.13). Catalysed by dTDP-4-dehydrorhamnose 3,5-epimerase: rfbC (WCY31_11390).
Step 4: dTDP-4-dehydro-beta-L-rhamnose => dTDP-L-rhamnose. dTDP-L-rhamnose + NADP+ <=> dTDP-4-dehydro-beta-L-rhamnose + NADPH + H+ (R02777, EC 1.1.1.133). Catalysed by dTDP-4-dehydrorhamnose reductase: rfbD (WCY31_11385).

[CMP-KDO biosynthesis, ribulose-5P => CMP-KDO (module M00063, complete in this genome)]
Step 1: D-Ribulose 5-phosphate <=> D-Arabinose 5-phosphate. Reaction R01530.
Step 2: D-Arabinose 5-phosphate => 3-Deoxy-D-manno-octulosonate 8-phosphate. 3-Deoxy-D-manno-octulosonate 8-phosphate + Orthophosphate <=> Phosphoenolpyruvate + D-Arabinose 5-phosphate + H2O (R03254, EC 2.5.1.55). Catalysed by 2-dehydro-3-deoxyphosphooctonate aldolase (KDO 8-P synthase): kdsA (WCY31_10450).
Step 3: 3-Deoxy-D-manno-octulosonate 8-phosphate => 3-Deoxy-D-manno-octulosonate. Reaction R03350.
Step 4: 3-Deoxy-D-manno-octulosonate => CMP-3-deoxy-D-manno-octulosonate. CTP + 3-Deoxy-D-manno-octulosonate <=> Diphosphate + CMP-3-deoxy-D-manno-octulosonate (R03351, EC 2.7.7.38). Catalysed by 3-deoxy-manno-octulosonate cytidylyltransferase (CMP-KDO synthetase): kdsB (WCY31_10225).

[GDP-DDmanHep biosynthesis, sedoheptulose-7P => GDP-DDmanHep (module M01028, partly present)]
Step 1: Sedoheptulose 7-phosphate <=> D-glycero-alpha-D-manno-Heptose 7-phosphate (R09769, EC 5.3.1.28). Catalysed by D-sedoheptulose 7-phosphate isomerase: gmhA.
Step 2: D-glycero-alpha-D-manno-Heptose 7-phosphate => D-glycero-alpha-D-manno-Heptose 1,7-bisphosphate. Reaction R09770.
Step 3: D-glycero-alpha-D-manno-Heptose 1,7-bisphosphate => D-glycero-alpha-D-manno-Heptose 1-phosphate. D-glycero-alpha-D-manno-Heptose 1,7-bisphosphate + H2O <=> D-glycero-alpha-D-manno-Heptose 1-phosphate + Orthophosphate (R09771, EC 3.1.3.83). Catalysed by D-glycero-D-manno-heptose 1,7-bisphosphate phosphatase: gmhB.
Step 4: D-glycero-alpha-D-manno-Heptose 1-phosphate => GDP-D-glycero-alpha-D-manno-heptose. Reaction R09772.

[Further reactions]
  UDP-2-acetamido-4-dehydro-2,6-dideoxyglucose => UDP-2-acetamido-4-amino-2,4,6-trideoxy-alpha-D-glucose. UDP-2-acetamido-4-amino-2,4,6-trideoxy-alpha-D-glucose + 2-Oxoglutarate <=> UDP-2-acetamido-4-dehydro-2,6-dideoxyglucose + L-Glutamate (R04529, EC 2.6.1.34). Catalysed by UDP-N-acetylbacillosamine transaminase: WCY31_12065.
  UDP-2,3-diacetamido-2,3-dideoxy-alpha-D-glucuronate <=> UDP-2,3-diacetamido-2,3-dideoxy-alpha-D-mannuronate (R09600, EC 5.1.3.23). Catalysed by UDP-GlcNAc3NAcA epimerase: wecB (WCY31_12095).
  dTDP-4-oxo-6-deoxy-D-glucose => dTDP-4-amino-4,6-dideoxy-D-galactose. dTDP-4-amino-4,6-dideoxy-D-galactose + 2-Oxoglutarate <=> dTDP-4-oxo-6-deoxy-D-glucose + L-Glutamate (R04438, EC 2.6.1.59). Catalysed by dTDP-4-amino-4,6-dideoxygalactose transaminase: rffA (WCY31_11015).
  D-Glucose 1-phosphate <=> UDP-glucose. UTP + D-Glucose 1-phosphate <=> Diphosphate + UDP-glucose (R00289, EC 2.7.7.9). Catalysed by UTP--glucose-1-phosphate uridylyltransferase: galU (WCY31_07855).
  N-Acetyl-alpha-D-glucosamine 1-phosphate => UDP-N-acetyl-alpha-D-glucosamine. UTP + N-Acetyl-alpha-D-glucosamine 1-phosphate <=> Diphosphate + UDP-N-acetyl-alpha-D-glucosamine (R00416, EC 2.7.7.23). Catalysed by bifunctional UDP-N-acetylglucosamine pyrophosphorylase / glucosamine-1-phosphate N-acetyltransferase: glmU (WCY31_05400).

[Modules complete in this genome]
  CMP-KDO biosynthesis, ribulose-5P => CMP-KDO (M00063)
  ADP-LDmanHep biosynthesis, sedoheptulose-7P => ADP-LDmanHep (M00064)
  dTDP-L-Rha biosynthesis, Glc-1P => dTDP-L-Rha (M00793)
